Nicotinate and nicotinamide metabolism in Ogataea polymorpha
Subsystem of BIOMASS (hanpo-GEM), a genome-scale metabolic model of Ogataea polymorpha. It holds 25 reactions and 20 genes.

1. 5'-nucleotidase (CMP) (r_0076), EC 3.1.3.-
   CMP + H2O -> cytidine + phosphate  (cytoplasm)
   Genes: Hanpo2_17232 or Hanpo2_17232
   Note: Included by getModelFromHomology

2. 5'-nucleotidase (IMP) (r_0077), EC 3.1.3.99
   H2O + IMP -> inosine + phosphate  (cytoplasm)
   Genes: Hanpo2_16315
   Note: Included by getModelFromHomology

3. inosine phosphorylase (r_0951), EC 2.4.2.1
   inosine + phosphate <-> alpha-D-ribose 1-phosphate(2-) + hypoxanthine  (cytoplasm)
   Genes: Hanpo2_76560
   Note: Included by getModelFromHomology

4. guanosine phosphorylase (r_0949), EC 2.4.2.1
   guanosine + phosphate <-> alpha-D-ribose 1-phosphate(2-) + guanine  (cytoplasm)
   Genes: Hanpo2_76560
   Note: Included by getModelFromHomology

5. 5'-nucleotidase (UMP) (r_0078), EC 3.1.3.-
   H2O + UMP -> phosphate + uridine  (cytoplasm)
   Genes: Hanpo2_17232 or Hanpo2_17232
   Note: Included by getModelFromHomology

6. uridine hydrolase (r_4045), EC 3.2.2.3
   H2O + uridine -> D-ribose + uracil  (cytoplasm)
   Genes: Hanpo2_95162
   Note: Included by getModelFromHomology

7. NAD diphosphatase (r_0764), EC 3.6.1.22
   H2O + NAD -> AMP + 2 H+ + NMN  (peroxisome)
   Genes: Hanpo2_92590
   Note: Included by getModelFromHomology

8. NAD kinase (r_0765), EC 2.7.1.23, 2.7.1.86
   ATP + NAD -> ADP + H+ + NADP(+)  (cytoplasm)
   Genes: Hanpo2_45822 or Hanpo2_86341 or Hanpo2_45822 or Hanpo2_86341
   Note: Included by getModelFromHomology

9. succinate-semialdehyde dehydrogenase (NADP) (r_1023), EC 1.2.1.16
   H2O + NADP(+) + succinic semialdehyde -> 2 H+ + NADPH + succinate  (cytoplasm)
   Genes: Hanpo2_16609 or Hanpo2_16656 or Hanpo2_16764
   Note: Included by getModelFromHomology

10. NAD kinase (r_0766), EC 2.7.1.23, 2.7.1.86
   ATP + NAD -> ADP + H+ + NADP(+)  (mitochondrion)
   Genes: Hanpo2_45822 or Hanpo2_86341 or Hanpo2_45822 or Hanpo2_86341 or Hanpo2_45822 or Hanpo2_86341
   Note: Included by getModelFromHomology

11. NAD nucleosidase nuclear (r_0767), EC 3.5.1.-
   H2O + NAD -> ADP-ribose + H+ + nicotinamide  (nucleus)
   Genes: Hanpo2_16871 or Hanpo2_43625 or Hanpo2_17540 or Hanpo2_39664 or Hanpo2_16871 or Hanpo2_43625 or Hanpo2_17540 or Hanpo2_43625
   Note: Included by getModelFromHomology

12. NAD synthase (r_0769), EC 6.3.5.1
   ATP + deamido-NAD(+) + H2O + L-glutamine <-> AMP + diphosphate + H+ + L-glutamate + NAD  (nucleus)
   Genes: Hanpo2_82221
   Note: Included by getModelFromHomology

13. NADH kinase (r_0771), EC 2.7.1.23, 2.7.1.86
   ATP + NADH -> ADP + H+ + NADPH  (cytoplasm)
   Genes: Hanpo2_45822 or Hanpo2_86341 or Hanpo2_45822 or Hanpo2_86341
   Note: Included by getModelFromHomology

14. NADH kinase mitochondrial (r_0772), EC 2.7.1.23, 2.7.1.86
   ATP + NADH -> ADP + H+ + NADPH  (mitochondrion)
   Genes: Hanpo2_45822 or Hanpo2_86341 or Hanpo2_45822 or Hanpo2_86341 or Hanpo2_45822 or Hanpo2_86341
   Note: Included by getModelFromHomology

15. NAPRtase (r_0775), EC 6.3.4.21
   H+ + nicotinate + PRPP -> diphosphate + nicotinic acid D-ribonucleotide  (mitochondrion)
   Genes: Hanpo2_95758
   Note: Included by getModelFromHomology

16. nicotinamide-nucleotide adenylyltransferase (r_0783), EC 2.7.7.1, 2.7.7.18
   ATP + H+ + NMN -> diphosphate + NAD  (cytoplasm)
   Genes: Hanpo2_97583
   Note: Included by getModelFromHomology

17. nicotinamide-nucleotide adenylyltransferase (r_0784), EC 2.7.7.1, 2.7.7.18
   ATP + H+ + NMN -> diphosphate + NAD  (nucleus)
   Genes: Hanpo2_97583 or Hanpo2_97583
   Note: Included by getModelFromHomology

18. nicotinate-nucleotide diphosphorylase (carboxylating) (r_0786), EC 2.4.2.19
   2 H+ + PRPP + quinolinate -> carbon dioxide + diphosphate + nicotinic acid D-ribonucleotide  (cytoplasm)
   Genes: Hanpo2_102519
   Note: Included by getModelFromHomology

19. nicotinate-nucleotide adenylyltransferase (r_0785), EC 2.7.7.1, 2.7.7.18
   ATP + H+ + nicotinic acid D-ribonucleotide -> deamido-NAD(+) + diphosphate  (cytoplasm)
   Genes: Hanpo2_97583 or Hanpo2_97583
   Note: Included by getModelFromHomology

20. NAD synthase (r_0768), EC 6.3.5.1
   ATP + deamido-NAD(+) + H2O + L-glutamine -> AMP + diphosphate + H+ + L-glutamate + NAD  (cytoplasm)
   Genes: Hanpo2_82221
   Note: Included by getModelFromHomology

21. nicotinate-nucleotide diphosphorylase (carboxylating) (r_0787), EC 2.4.2.19
   2 H+ + PRPP + quinolinate -> carbon dioxide + diphosphate + nicotinic acid D-ribonucleotide  (mitochondrion)
   Genes: Hanpo2_102519
   Note: Included by getModelFromHomology

22. purine-nucleoside phosphorylase (r_0943), EC 2.4.2.1, 2.4.2.28, 3.2.2.3
   nicotinamide ribose + phosphate -> alpha-D-ribose 1-phosphate(2-) + H+ + nicotinamide  (cytoplasm)
   Genes: Hanpo2_95162 and Hanpo2_15059 and Hanpo2_76560
   Note: Included by getModelFromHomology

23. nicotinamidase (r_0781), EC 3.5.1.19
   H2O + nicotinamide -> ammonium + nicotinate  (cytoplasm)
   Genes: Hanpo2_98306
   Note: Included by getModelFromHomology

24. NAPRtase (r_0774), EC 6.3.4.21
   H+ + nicotinate + PRPP -> diphosphate + nicotinic acid D-ribonucleotide  (cytoplasm)
   Genes: Hanpo2_95758
   Note: Included by getModelFromHomology

25. guanosine phosphorylase (r_0950), EC 2.4.2.1
   guanosine + phosphate <-> alpha-D-ribose 1-phosphate(2-) + guanine  (mitochondrion)
   Genes: Hanpo2_76560
   Note: Included by getModelFromHomology